Selenocysteinyl-tRNA(Sec) biosynthesis in Bdellovibrio bacteriovorus

Class: Aminoacyl-tRNA biosynthesis. Proteins placed by automatic annotation (unreviewed entries).

Sub-pathway: L-seryl-tRNA(Sec) from L-serine and tRNA(Sec)
Step 1 of 1: serine--tRNA ligase (EC 6.1.1.11). Genes: serS (AZI86_06995, A0A150WQL7)
  tRNA(Ser) + L-serine + ATP = L-seryl-tRNA(Ser) + AMP + diphosphate + H(+) [RHEA:12292]
  tRNA(Sec) + L-serine + ATP = L-seryl-tRNA(Sec) + AMP + diphosphate + H(+) [RHEA:42580]
